A KEGG organism pathway
Organism: Siminovitchia fortis (Prokaryotes > Bacteria > Bacilli > Siminovitchia)
Projected from a reference pathway through KEGG orthologs, so not all of it need apply to this organism.

[Reaction sequence 1 (genes listed for only part of it)]
1) GTP => Formamidopyrimidine nucleoside triphosphate. GTP + H2O <=> Formamidopyrimidine nucleoside triphosphate (R00428, EC 3.5.4.16). Catalysed by GTP cyclohydrolase IA: folE (QNH23_05765), folE (QNH23_16735).
2) Formamidopyrimidine nucleoside triphosphate => 2,5-Diaminopyrimidine nucleoside triphosphate. Formamidopyrimidine nucleoside triphosphate + H2O <=> 2,5-Diaminopyrimidine nucleoside triphosphate + Formate (R05046, EC 3.5.4.16). Catalysed by GTP cyclohydrolase IA: folE.
3) 2,5-Diaminopyrimidine nucleoside triphosphate <=> 2,5-Diamino-6-(5'-triphosphoryl-3',4'-trihydroxy-2'-oxopentyl)-amino-4-oxopyrimidine (R05048, EC 3.5.4.16). Catalysed by GTP cyclohydrolase IA: folE.
4) 2,5-Diamino-6-(5'-triphosphoryl-3',4'-trihydroxy-2'-oxopentyl)-amino-4-oxopyrimidine => 7,8-Dihydroneopterin 3'-triphosphate. 7,8-Dihydroneopterin 3'-triphosphate + H2O <=> 2,5-Diamino-6-(5'-triphosphoryl-3',4'-trihydroxy-2'-oxopentyl)-amino-4-oxopyrimidine (R04639, EC 3.5.4.16). Catalysed by GTP cyclohydrolase IA: folE.
5) 7,8-Dihydroneopterin 3'-triphosphate => Dihydroneopterin phosphate. Reaction R04638. No gene is listed for this step.
6) Dihydroneopterin phosphate => 7,8-Dihydroneopterin. Reaction R04621. No gene is listed for this step.
Alternative to steps 5-6: 7,8-Dihydroneopterin 3'-triphosphate => 7,8-Dihydroneopterin. 7,8-Dihydroneopterin 3'-triphosphate + 3 H2O <=> 7,8-Dihydroneopterin + 3 Orthophosphate (R04620, EC 3.1.3.1). Catalysed by alkaline phosphatase: QNH23_03165, QNH23_17995.
7) 7,8-Dihydroneopterin => 6-(Hydroxymethyl)-7,8-dihydropterin. 7,8-Dihydroneopterin <=> Glycolaldehyde + 6-(Hydroxymethyl)-7,8-dihydropterin (R03504, EC 4.1.2.25). Catalysed by 7,8-dihydroneopterin aldolase/epimerase/oxygenase: folB (QNH23_15680).
8) 6-(Hydroxymethyl)-7,8-dihydropterin => 6-Hydroxymethyl-7,8-dihydropterin diphosphate. ATP + 6-(Hydroxymethyl)-7,8-dihydropterin <=> AMP + 6-Hydroxymethyl-7,8-dihydropterin diphosphate (R03503, EC 2.7.6.3). Catalysed by 2-amino-4-hydroxy-6-hydroxymethyldihydropteridine diphosphokinase: folK (QNH23_15675).
9) From the product of step 7: 6-(Hydroxymethyl)-7,8-dihydropterin => Dihydropteroate. 6-(Hydroxymethyl)-7,8-dihydropterin + 4-Aminobenzoate <=> Dihydropteroate + H2O (R03066, EC 2.5.1.15). Catalysed by dihydropteroate synthase: folP (QNH23_15685).
10) From the product of step 8: 6-Hydroxymethyl-7,8-dihydropterin diphosphate => Dihydropteroate. 6-Hydroxymethyl-7,8-dihydropterin diphosphate + 4-Aminobenzoate <=> Diphosphate + Dihydropteroate (R03067, EC 2.5.1.15). Catalysed by dihydropteroate synthase: folP.
11) Dihydropteroate => Dihydrofolate. ATP + Dihydropteroate + L-Glutamate <=> ADP + Orthophosphate + Dihydrofolate (R02237, EC 6.3.2.12, 6.3.2.17). Catalysed by dihydrofolate synthase / folylpolyglutamate synthase: QNH23_03660.
12) Dihydrofolate <=> Tetrahydrofolate. Tetrahydrofolate + NAD+ <=> Dihydrofolate + NADH + H+ (R00936, EC 1.5.1.3). Catalysed by dihydrofolate reductase: QNH23_06085. Alternatively: Tetrahydrofolate + NADP+ <=> Dihydrofolate + NADPH + H+ (R00939, EC 1.5.1.3). Catalysed by dihydrofolate reductase: QNH23_06085.

[Reaction sequence 2]
1) GTP => (8S)-3',8-Cyclo-7,8-dihydroguanosine 5'-triphosphate. GTP + S-Adenosyl-L-methionine + Reduced acceptor <=> (8S)-3',8-Cyclo-7,8-dihydroguanosine 5'-triphosphate + 5'-Deoxyadenosine + L-Methionine + Acceptor (R09394, EC 4.1.99.22). Catalysed by GTP 3',8-cyclase: moaA (QNH23_06715).
2) (8S)-3',8-Cyclo-7,8-dihydroguanosine 5'-triphosphate => Precursor Z. (8S)-3',8-Cyclo-7,8-dihydroguanosine 5'-triphosphate + H2O <=> Precursor Z + Diphosphate (R11372, EC 4.6.1.17). Catalysed by cyclic pyranopterin monophosphate synthase: moaC (QNH23_13520).
3) Precursor Z => Molybdopterin. Precursor Z + 2 Thiocarboxy-[sulfur-carrier protein] <=> Molybdopterin + 2 Sulfur-carrier protein (R09395, EC 2.8.1.12). Catalysed by molybdopterin synthase catalytic subunit: QNH23_17550.
4) Molybdopterin => Adenylated molybdopterin. ATP + Molybdopterin <=> Diphosphate + Adenylated molybdopterin (R09726, EC 2.7.7.75). Catalysed by molybdopterin adenylyltransferase: QNH23_02625.
5) Adenylated molybdopterin => Molybdoenzyme molybdenum cofactor. Adenylated molybdopterin + Molybdate <=> Molybdoenzyme molybdenum cofactor + AMP + H2O (R09735, EC 2.10.1.1). Catalysed by molybdopterin molybdotransferase: QNH23_06720.

[Further reactions]
GTP => 2,5-Diamino-6-(5-phospho-D-ribosylamino)pyrimidin-4(3H)-one. GTP + 4 H2O <=> Formate + 2,5-Diamino-6-(5-phospho-D-ribosylamino)pyrimidin-4(3H)-one + 2 Orthophosphate (R00425, EC 3.5.4.25). Catalysed by 3,4-dihydroxy 2-butanone 4-phosphate synthase / GTP cyclohydrolase II: QNH23_09935.
7-Cyano-7-carbaguanine => 7-Aminomethyl-7-carbaguanine. 7-Aminomethyl-7-carbaguanine + 2 NADP+ <=> 7-Cyano-7-carbaguanine + 2 NADPH + 2 H+ (R07605, EC 1.7.1.13). Catalysed by 7-cyano-7-deazaguanine reductase: queF (QNH23_10545).
7,8-Dihydroneopterin => 7,8-Dihydroxanthopterin. 7,8-Dihydroneopterin + Oxygen <=> 7,8-Dihydroxanthopterin + Formate + Glycolaldehyde (R11037, EC 1.13.11.81). Catalysed by 7,8-dihydroneopterin aldolase/epimerase/oxygenase: folB.
7,8-Dihydroneopterin <=> 7,8-Dihydromonapterin (R11073, EC 5.1.99.8). Catalysed by 7,8-dihydroneopterin aldolase/epimerase/oxygenase: folB.
Dihydrofolate <=> Folate. Dihydrofolate + NAD+ <=> Folate + NADH + H+ (R02235, EC 1.5.1.3). Catalysed by dihydrofolate reductase: QNH23_06085.
Folate => Tetrahydrofolate. Tetrahydrofolate + 2 NAD+ <=> Folate + 2 NADH + 2 H+ (R00937, EC 1.5.1.3). Catalysed by dihydrofolate reductase: QNH23_06085.
Tetrahydrofolate <=> THF-L-glutamate. ATP + Tetrahydrofolate + L-Glutamate <=> ADP + Orthophosphate + THF-L-glutamate (R00942, EC 6.3.2.17). Catalysed by dihydrofolate synthase / folylpolyglutamate synthase: QNH23_03660.
Folate => Tetrahydrofolate. Tetrahydrofolate + 2 NADP+ <=> Folate + 2 NADPH + 2 H+ (R00940, EC 1.5.1.3). Catalysed by dihydrofolate reductase: QNH23_06085.
Dihydrofolate <=> Folate. Dihydrofolate + NADP+ <=> Folate + NADPH + H+ (R02236, EC 1.5.1.3). Catalysed by dihydrofolate reductase: QNH23_06085.
4a-Hydroxytetrahydrobiopterin => Dihydrobiopterin. 4a-Hydroxytetrahydrobiopterin <=> Dihydrobiopterin + H2O (R04734, EC 4.2.1.96). Catalysed by 4a-hydroxytetrahydrobiopterin dehydratase: QNH23_17200.
7,8-Dihydrobiopterin => Tetrahydrobiopterin. Tetrahydrobiopterin + NADP+ <=> 7,8-Dihydrobiopterin + NADPH + H+ (R11765, EC 1.5.1.3). Catalysed by dihydrofolate reductase: QNH23_06085.
Molybdoenzyme molybdenum cofactor => Guanylyl molybdenum cofactor. Molybdoenzyme molybdenum cofactor + GTP <=> Guanylyl molybdenum cofactor + Diphosphate (R11581, EC 2.7.7.77). Catalysed by molybdenum cofactor guanylyltransferase: QNH23_17545.
Molybdoenzyme molybdenum cofactor => Cytidylyl molybdenum cofactor. Molybdoenzyme molybdenum cofactor + CTP <=> Cytidylyl molybdenum cofactor + Diphosphate (R11582, EC 2.7.7.76). Catalysed by molybdenum cofactor cytidylyltransferase: QNH23_12745.
4-Amino-4-deoxychorismate => 4-Aminobenzoate. 4-Amino-4-deoxychorismate <=> 4-Aminobenzoate + Pyruvate (R05553, EC 4.1.3.38). Catalysed by 4-amino-4-deoxychorismate lyase: pabC (QNH23_10635).
Chorismate => 4-Amino-4-deoxychorismate. Chorismate + 2 L-Glutamine + H2O <=> 4-Amino-4-deoxychorismate + 2 L-Glutamate + Ammonia (R12939, EC 2.6.1.123). Catalysed by 4-amino-4-deoxychorismate synthase (2-amino-4-deoxychorismate-forming) component II: QNH23_10640; 4-amino-4-deoxychorismate synthase (2-amino-4-deoxychorismate-forming) component I: QNH23_10645.
THF-polyglutamate <=> THF-polyglutamate. ATP + THF-polyglutamate(n) + L-Glutamate <=> ADP + Orthophosphate + THF-polyglutamate(n+1) (R04241, EC 6.3.2.17). Catalysed by dihydrofolate synthase / folylpolyglutamate synthase: QNH23_03660.

The pathway described above: Folate biosynthesis - Siminovitchia fortis
KEGG pathway sfor00790
Class: Metabolism > Metabolism of cofactors and vitamins

[Modules complete in this genome]
Tetrahydrofolate biosynthesis, GTP => THF (M00126)
Molybdenum cofactor biosynthesis, GTP => molybdenum cofactor (M00880)
